Phosphate and sulfur in Sphingomonas azotifigens NBRC 15497
Subsystem of EMBL GEMs Sphingomonas azotifigens NBRC 15497, a genome-scale metabolic model of Sphingomonas azotifigens NBRC 15497. It holds 3 reactions and 1 gene.
The model file names no subsystems; reactions are grouped by the subsystem or pathway that their identifiers have in BiGG, VMH, KEGG or MetaCyc, so a group may be only a fragment of its pathway.

- Methanesulfonate + O2 + Flavin mononucleotide reduced -> Formaldehyde + FMN + H+ + H2O + Sulfite in the cytosol. FmnRD dependent monooxygenase  methanesulfonate, encoded by WP_084582995.1.
- O2 + Flavin mononucleotide reduced + Hexanesulfonate -> FMN + H+ + H2O + Sulfite + Hexanal in the cytosol. FMN dependent monooxygenase  hexanesulfonate, encoded by WP_084582995.1.
- O2 + Taurine + Flavin mononucleotide reduced -> FMN + H+ + H2O + Sulfite + Aminoacetaldehyde in the cytosol. FMN dependent monooxygenase  taurine, encoded by WP_084582995.1.